A KEGG organism pathway
Organism: Staphylococcus lutrae (Prokaryotes > Bacteria > Bacilli > Staphylococcus)
The steps and any description are KEGG's general ones. This genome's genes are matched to them by orthology.

## Reaction sequence 1 (genes listed for only part of it)
Step 1: CO2 + D-Ribulose 1,5-bisphosphate => 3-Phospho-D-glycerate. Reaction R00024. No gene is listed for this step.
Step 2: 3-Phospho-D-glycerate => 3-Phospho-D-glyceroyl phosphate. ATP + 3-Phospho-D-glycerate <=> ADP + 3-Phospho-D-glyceroyl phosphate (R01512, EC 2.7.2.3). Catalysed by phosphoglycerate kinase: B5P37_08270.
Step 3: 3-Phospho-D-glyceroyl phosphate => D-Glyceraldehyde 3-phosphate. D-Glyceraldehyde 3-phosphate + Orthophosphate + NAD+ <=> 3-Phospho-D-glyceroyl phosphate + NADH + H+ (R01061, EC 1.2.1.12, 1.2.1.59). Catalysed by glyceraldehyde 3-phosphate dehydrogenase (phosphorylating): B5P37_08265; glyceraldehyde-3-phosphate dehydrogenase (NAD(P)+) (phosphorylating): B5P37_00725. Alternatively: D-Glyceraldehyde 3-phosphate + Orthophosphate + NADP+ <=> 3-Phospho-D-glyceroyl phosphate + NADPH + H+ (R01063, EC 1.2.1.59). Catalysed by glyceraldehyde-3-phosphate dehydrogenase (NAD(P)+) (phosphorylating): B5P37_00725.
Step 4: D-Glyceraldehyde 3-phosphate <=> Glycerone phosphate (R01015, EC 5.3.1.1). Catalysed by triosephosphate isomerase (TIM): B5P37_08275.
Step 5: D-Glyceraldehyde 3-phosphate + Glycerone phosphate => D-Fructose 1,6-bisphosphate. D-Fructose 1,6-bisphosphate <=> Glycerone phosphate + D-Glyceraldehyde 3-phosphate (R01068, EC 4.1.2.13). Catalysed by fructose-bisphosphate aldolase, class I: B5P37_04995; fructose-bisphosphate aldolase, class II: B5P37_02635.
Step 6: D-Fructose 1,6-bisphosphate => D-Fructose 6-phosphate. D-Fructose 1,6-bisphosphate + H2O <=> D-Fructose 6-phosphate + Orthophosphate (R00762, EC 3.1.3.11). Catalysed by fructose-1,6-bisphosphatase III: B5P37_04260.
Step 7: D-Fructose 6-phosphate + D-Glyceraldehyde 3-phosphate <=> D-Erythrose 4-phosphate + D-Xylulose 5-phosphate (R01067, EC 2.2.1.1). Catalysed by transketolase: B5P37_10915.
Step 8: D-Erythrose 4-phosphate + Glycerone phosphate => Sedoheptulose 1,7-bisphosphate. Sedoheptulose 1,7-bisphosphate <=> Glycerone phosphate + D-Erythrose 4-phosphate (R01829, EC 4.1.2.13). Catalysed by fructose-bisphosphate aldolase, class I: B5P37_04995; fructose-bisphosphate aldolase, class II: B5P37_02635.
Step 9: From the product of step 7: D-Erythrose 4-phosphate + D-Fructose 6-phosphate => Sedoheptulose 7-phosphate + D-Glyceraldehyde 3-phosphate. Sedoheptulose 7-phosphate + D-Glyceraldehyde 3-phosphate <=> D-Erythrose 4-phosphate + D-Fructose 6-phosphate (R08575, EC 2.2.1.2). Catalysed by transaldolase: B5P37_01170.
Step 10: From the product of step 8: Sedoheptulose 1,7-bisphosphate => Sedoheptulose 7-phosphate. Reaction R01845. No gene is listed for this step.
Step 11: Sedoheptulose 7-phosphate + D-Glyceraldehyde 3-phosphate <=> D-Ribose 5-phosphate + D-Xylulose 5-phosphate (R01641, EC 2.2.1.1). Catalysed by transketolase: B5P37_10915.
Step 12: D-Ribose 5-phosphate <=> D-Ribulose 5-phosphate (R01056, EC 5.3.1.6). Catalysed by ribose 5-phosphate isomerase A: B5P37_03770.
Step 13: From the product of step 11: D-Xylulose 5-phosphate => D-Ribulose 5-phosphate. D-Ribulose 5-phosphate <=> D-Xylulose 5-phosphate (R01529, EC 5.1.3.1). Catalysed by ribulose-phosphate 3-epimerase: B5P37_10240.
Step 14: D-Ribulose 5-phosphate => D-Ribulose 1,5-bisphosphate. Reaction R01523. No gene is listed for this step.

## Further reactions
  Oxaloacetate => (S)-Malate. (S)-Malate + NAD+ <=> Oxaloacetate + NADH + H+ (R00342, EC 1.1.1.37). Catalysed by malate dehydrogenase: B5P37_07880.
  Pyruvate => Phosphoenolpyruvate. ATP + Pyruvate + Orthophosphate <=> AMP + Phosphoenolpyruvate + Diphosphate (R00206, EC 2.7.9.1). Catalysed by pyruvate, orthophosphate dikinase: B5P37_06570.
  Oxaloacetate => Phosphoenolpyruvate. ATP + Oxaloacetate <=> ADP + Phosphoenolpyruvate + CO2 (R00341, EC 4.1.1.49). Catalysed by phosphoenolpyruvate carboxykinase (ATP): B5P37_01205.

The pathway described above: Carbon fixation in photosynthetic organisms - Staphylococcus lutrae
KEGG pathway slz00710
Class: Metabolism > Energy metabolism
